Clusters of the STRING functional association network
Organism: Oryza barthii
Each line gives the genes, then the name.

A0A0D3EIJ6, A0A0D3ERE5, A0A0D3ES25, A0A0D3EUS7, A0A0D3EW98, A0A0D3EW99, A0A0D3EXC6, A0A0D3EXK9, A0A0D3F6R1, A0A0D3F6R2, A0A0D3F6X2, A0A0D3F826, A0A0D3F8E4, A0A0D3F9D1, A0A0D3FA06, A0A0D3FAG1, A0A0D3FCG7, A0A0D3FD81, A0A0D3FDC0, A0A0D3FGJ9, A0A0D3FIR8, A0A0D3FMT7, A0A0D3FQE1, A0A0D3FVV9, A0A0D3FWJ1, A0A0D3G5I4, A0A0D3G710, A0A0D3G8F2, A0A0D3G8F6, A0A0D3GB79, A0A0D3GEG7, A0A0D3GF69, A0A0D3GG31, A0A0D3GNI8, A0A0D3GQE8, A0A0D3GSF6, A0A0D3GSU6, A0A0D3GTU2, A0A0D3H4V5, A0A0D3H556, A0A0D3H654, A0A0D3H6V8, A0A0D3H7K7, A0A0D3HEM8, A0A0D3HK02, A0A0D3HLS6, A0A0D3HNM2, A0A0D3HP23, A0A0D3HP91, A0A0D3HP92, A0A0D3HP97, A0A0D3HX02 -> Sphingolipid metabolism, and Sugar/inositol transporter
A0A0D3EIJ6, A0A0D3ERE5, A0A0D3ES25, A0A0D3EUS7, A0A0D3EW98, A0A0D3EW99, A0A0D3EXC6, A0A0D3EXK9, A0A0D3F6R1, A0A0D3F6X2, A0A0D3F826, A0A0D3F8E4, A0A0D3F9D1, A0A0D3FA06, A0A0D3FAG1, A0A0D3FD81, A0A0D3FDC0, A0A0D3FGJ9, A0A0D3FIR8, A0A0D3FMT7, A0A0D3FQE1, A0A0D3FVV9, A0A0D3FWJ1, A0A0D3G5I4, A0A0D3G710, A0A0D3G8F2, A0A0D3G8F6, A0A0D3GB79, A0A0D3GEG7, A0A0D3GF69, A0A0D3GG31, A0A0D3GNI8, A0A0D3GQE8, A0A0D3GSF6, A0A0D3GSU6, A0A0D3GTU2, A0A0D3H556, A0A0D3H654, A0A0D3H7K7, A0A0D3HEM8, A0A0D3HK02, A0A0D3HLS6, A0A0D3HNM2, A0A0D3HP23, A0A0D3HP91, A0A0D3HP92, A0A0D3HX02 -> Sphingolipid metabolism, and Sugar/inositol transporter
A0A0D3EIJ6, A0A0D3ERE5, A0A0D3ES25, A0A0D3EUS7, A0A0D3EW98, A0A0D3EW99, A0A0D3EXC6, A0A0D3EXK9, A0A0D3F6X2, A0A0D3F826, A0A0D3F8E4, A0A0D3F9D1, A0A0D3FA06, A0A0D3FAG1, A0A0D3FD81, A0A0D3FGJ9, A0A0D3FMT7, A0A0D3FQE1, A0A0D3FVV9, A0A0D3G5I4, A0A0D3G710, A0A0D3G8F2, A0A0D3G8F6, A0A0D3GEG7, A0A0D3GF69, A0A0D3GG31, A0A0D3GQE8, A0A0D3GSF6, A0A0D3GTU2, A0A0D3H654, A0A0D3HEM8, A0A0D3HK02, A0A0D3HX02 -> Sphingolipid metabolism
A0A0D3EIJ6, A0A0D3ERE5, A0A0D3EUS7, A0A0D3EW98, A0A0D3EXC6, A0A0D3EXK9, A0A0D3F6X2, A0A0D3F826, A0A0D3F8E4, A0A0D3F9D1, A0A0D3FA06, A0A0D3FAG1, A0A0D3FD81, A0A0D3FGJ9, A0A0D3FMT7, A0A0D3FQE1, A0A0D3G5I4, A0A0D3G8F2, A0A0D3G8F6, A0A0D3GEG7, A0A0D3GF69, A0A0D3GG31, A0A0D3GQE8, A0A0D3GSF6, A0A0D3GTU2, A0A0D3H654, A0A0D3HEM8, A0A0D3HK02 -> Sphingolipid metabolism
A0A0D3ERE5, A0A0D3EUS7, A0A0D3F6X2, A0A0D3F826, A0A0D3F9D1, A0A0D3FA06, A0A0D3FAG1, A0A0D3FMT7, A0A0D3GEG7, A0A0D3GG31, A0A0D3GTU2 -> Sphingolipid biosynthetic process, and Aldehyde decarbonylase activity
A0A0D3ERE5, A0A0D3EUS7, A0A0D3F826, A0A0D3F9D1, A0A0D3FAG1, A0A0D3FMT7 -> Mixed, incl. Ceramidase, and Sphinganine kinase activity
A0A0D3EXC6, A0A0D3EXK9, A0A0D3F8E4, A0A0D3FGJ9, A0A0D3FQE1, A0A0D3G8F2, A0A0D3GF69, A0A0D3GQE8, A0A0D3HEM8, A0A0D3HK02 -> Mixed, incl. Glycosylceramide metabolic process, and Lipid phosphatase activity
A0A0D3EXC6, A0A0D3EXK9, A0A0D3FGJ9, A0A0D3FQE1, A0A0D3GF69 -> Mixed, incl. Lipid phosphatase activity, and Ceramidase activity
A0A0D3FDC0, A0A0D3FIR8, A0A0D3FWJ1, A0A0D3GB79, A0A0D3GNI8, A0A0D3GSU6, A0A0D3H556, A0A0D3H7K7, A0A0D3HLS6, A0A0D3HNM2, A0A0D3HP23, A0A0D3HP91, A0A0D3HP92 -> Sugar/inositol transporter
A0A0D3FDC0, A0A0D3FIR8, A0A0D3FWJ1, A0A0D3H7K7, A0A0D3HP23, A0A0D3HP92 -> Hexose transmembrane transporter activity, and Sugar/inositol transporter
A0A0D3GB79, A0A0D3GNI8, A0A0D3GSU6, A0A0D3HLS6, A0A0D3HP91 -> Sugar transporter ERD6/Tret1-like, and Carbohydrate:proton symporter activity
A0A0D3F107, A0A0D3GSU4, A0A0D3H6I0, A0A0D3HG42, A0A0D3HGJ5 -> Glucose transporter GLUT, and Carbohydrate:proton symporter activity
A0A0D3EKU3, A0A0D3EKX7, A0A0D3ES79, A0A0D3ESI3, A0A0D3EZ39, A0A0D3FKZ3, A0A0D3FVL4, A0A0D3FVZ7, A0A0D3FWI9, A0A0D3FXG1, A0A0D3FZA8, A0A0D3G9T9, A0A0D3GAV8, A0A0D3GHR0, A0A0D3GYN3, A0A0D3H2B4, A0A0D3H2X6, A0A0D3H8U6, A0A0D3HC14, A0A0D3HIC0 -> Mixed, incl. Phosphatidylethanolamine-binding, conserved site, and Cytochrome b561/ferric reductase transmembrane
A0A0D3EKU3, A0A0D3EKX7, A0A0D3ESI3, A0A0D3FVL4, A0A0D3FVZ7, A0A0D3FXG1, A0A0D3FZA8, A0A0D3G9T9, A0A0D3GAV8, A0A0D3GHR0, A0A0D3GYN3, A0A0D3H2B4, A0A0D3H2X6, A0A0D3H8U6, A0A0D3HC14 -> Phosphatidylethanolamine-binding, conserved site, and Cytochrome b561/ferric reductase transmembrane
A0A0D3ESI3, A0A0D3FVZ7, A0A0D3GHR0, A0A0D3GYN3, A0A0D3H8U6, A0A0D3HC14 -> Mixed, incl. Phosphatidylethanolamine-binding, conserved site, and Copper-dependent monooxygenases, DOMON domain
A0A0D3EKU3, A0A0D3FZA8, A0A0D3G9T9, A0A0D3GAV8, A0A0D3H2X6 -> Transmembrane reductase CYB561D1/2, and Phosphatidylethanolamine-binding, conserved site
A0A0D3FA21, A0A0D3FF90, A0A0D3FWM1, A0A0D3GWF2, A0A0D3HW43 -> Pigment accumulation in tissues, and NRAMP family
A0A0D3ESE3, A0A0D3EU85, A0A0D3EWP8, A0A0D3F8S3, A0A0D3FIH1, A0A0D3FY86, A0A0D3G2D6, A0A0D3G2P1, A0A0D3G4E1, A0A0D3G9G0, A0A0D3G9Q9, A0A0D3GAR1, A0A0D3GN38, A0A0D3GRP9, A0A0D3GSN1, A0A0D3GSV5, A0A0D3H1D8, A0A0D3H2U0, A0A0D3H7U5, A0A0D3HC12, A0A0D3HHE4, A0A0D3HHE5, A0A0D3HII6, A0A0D3HII7, A0A0D3HL84, A0A0D3HLG6, A0A0D3HMD5, A0A0D3HQI9, A0A0D3HQM0, A0A0D3HQM6, A0A0D3HRP7, A0A0D3HRP8, A0A0D3HRQ1, A0A0D3HW24 -> Stimuli-sensing channels, and Tub family
A0A0D3FY86, A0A0D3G2P1, A0A0D3G4E1, A0A0D3G9G0, A0A0D3H1D8, A0A0D3H2U0, A0A0D3H7U5, A0A0D3HC12, A0A0D3HHE4, A0A0D3HHE5, A0A0D3HII6, A0A0D3HL84, A0A0D3HQM0, A0A0D3HRP7, A0A0D3HRP8, A0A0D3HRQ1, A0A0D3HW24 -> Mixed, incl. Malate transmembrane transport, and TraB/PryY-like
A0A0D3G9G0, A0A0D3H1D8, A0A0D3H2U0, A0A0D3H7U5, A0A0D3HHE4, A0A0D3HHE5, A0A0D3HII6, A0A0D3HL84, A0A0D3HQM0, A0A0D3HRP8, A0A0D3HW24 -> Mixed, incl. TraB/PryY-like, and Thiosulfate transport
A0A0D3G9G0, A0A0D3H2U0, A0A0D3H7U5, A0A0D3HHE4, A0A0D3HHE5, A0A0D3HL84 -> Mixed, incl. TraB/PryY-like, and Thiosulfate transport
A0A0D3ESE3, A0A0D3EU85, A0A0D3EWP8, A0A0D3F8S3, A0A0D3G2D6, A0A0D3GAR1, A0A0D3GN38, A0A0D3GRP9, A0A0D3GSN1, A0A0D3GSV5, A0A0D3HQM6 -> Mixed, incl. Serine/threonine-protein kinase OSR1/WNK, CCT domain, and Tub family
A0A0D3EU85, A0A0D3F8S3, A0A0D3GN38, A0A0D3GRP9, A0A0D3GSV5, A0A0D3HQM6 -> Mixed, incl. Serine/threonine-protein kinase OSR1/WNK, CCT domain, and Methane metabolism
A0A0D3FZM1, A0A0D3GIF3, A0A0D3H0G6, A0A0D3H2E0, A0A0D3HN61 -> Mixed, incl. THUMP domain-containing protein 1-like, and SAM domain (Sterile alpha motif)
A0A0D3ESU7, A0A0D3ESX7, A0A0D3EZB0, A0A0D3F3J3, A0A0D3F5X7, A0A0D3FBV3, A0A0D3FCC1, A0A0D3FME1, A0A0D3GI66, A0A0D3HUZ6 -> Mixed, incl. Sucrose transport, and Glucose transporter GLUT
A0A0D3ESX7, A0A0D3EZB0, A0A0D3F3J3, A0A0D3FCC1, A0A0D3GI66 -> Glucose transporter GLUT, and Sucrose transport
A0A0D3EQC1, A0A0D3EVV5, A0A0D3G8T1, A0A0D3GP18, A0A0D3HNY5 -> Mixed, incl. Lipocalin-like domain, and PEBP-like superfamily
A0A0D3EIK7, A0A0D3EIZ5, A0A0D3EK50, A0A0D3EN00, A0A0D3EU78, A0A0D3EUS8, A0A0D3EUT5, A0A0D3EUY2, A0A0D3EY91, A0A0D3EYT0, A0A0D3EYX3, A0A0D3EZX5, A0A0D3F015, A0A0D3F052, A0A0D3FBE3, A0A0D3FCM3, A0A0D3FD27, A0A0D3FH15, A0A0D3FH25, A0A0D3FJD0, A0A0D3FK12, A0A0D3FQV6, A0A0D3FR68, A0A0D3FRH0, A0A0D3G025, A0A0D3G0B1, A0A0D3G1D4, A0A0D3G3S3, A0A0D3G6J4, A0A0D3G6K7, A0A0D3G9I1, A0A0D3GAK1, A0A0D3GDY7, A0A0D3GIG7, A0A0D3GIG8, A0A0D3GJB6, A0A0D3GKR3, A0A0D3GPD4, A0A0D3GWY6, A0A0D3GZF6, A0A0D3H012, A0A0D3H6Y4, A0A0D3H8U1, A0A0D3H9J7, A0A0D3HCA6, A0A0D3HFU3, A0A0D3HNL7, A0A0D3HRE3, A0A0D3HSM0 -> Mixed, incl. Phospholipid catabolic process, and CDP-alcohol phosphatidyltransferase activity
A0A0D3EIK7, A0A0D3EIZ5, A0A0D3EK50, A0A0D3EN00, A0A0D3EUT5, A0A0D3EYT0, A0A0D3EYX3, A0A0D3EZX5, A0A0D3FBE3, A0A0D3FCM3, A0A0D3FD27, A0A0D3FJD0, A0A0D3FK12, A0A0D3FQV6, A0A0D3FR68, A0A0D3FRH0, A0A0D3G025, A0A0D3G0B1, A0A0D3G3S3, A0A0D3G6J4, A0A0D3G6K7, A0A0D3GAK1, A0A0D3GDY7, A0A0D3GIG8, A0A0D3GJB6, A0A0D3GKR3, A0A0D3GPD4, A0A0D3GWY6, A0A0D3H6Y4, A0A0D3H9J7, A0A0D3HFU3, A0A0D3HNL7, A0A0D3HSM0 -> Phospholipid catabolic process, and Diacylglycerol kinase
A0A0D3EIK7, A0A0D3EUT5, A0A0D3EYT0, A0A0D3EZX5, A0A0D3FBE3, A0A0D3FJD0, A0A0D3FK12, A0A0D3FQV6, A0A0D3FR68, A0A0D3FRH0, A0A0D3G025, A0A0D3G0B1, A0A0D3G3S3, A0A0D3G6J4, A0A0D3GIG8, A0A0D3GKR3, A0A0D3GPD4, A0A0D3H6Y4, A0A0D3H9J7, A0A0D3HFU3, A0A0D3HNL7, A0A0D3HSM0 -> Phospholipid catabolic process, and Diacylglycerol kinase
A0A0D3EIK7, A0A0D3EUT5, A0A0D3EYT0, A0A0D3EZX5, A0A0D3FBE3, A0A0D3FJD0, A0A0D3FK12, A0A0D3G025, A0A0D3G3S3, A0A0D3GIG8, A0A0D3GPD4, A0A0D3H6Y4, A0A0D3H9J7, A0A0D3HFU3, A0A0D3HSM0 -> Phospholipase D C terminal , and Diacylglycerol kinase
A0A0D3EIK7, A0A0D3EUT5, A0A0D3EYT0, A0A0D3FBE3, A0A0D3FJD0, A0A0D3FK12, A0A0D3GIG8, A0A0D3H9J7, A0A0D3HFU3, A0A0D3HSM0 -> Diacylglycerol kinase, and Phospholipase D C terminal
A0A0D3EIK7, A0A0D3EUT5, A0A0D3EYT0, A0A0D3FBE3, A0A0D3HFU3 -> Diacylglycerol kinase, plant, and Phosphoesterase
A0A0D3EL47, A0A0D3ELN9, A0A0D3F427, A0A0D3F5Y9, A0A0D3FBD8, A0A0D3G5Z4, A0A0D3GKK3, A0A0D3GKT6, A0A0D3GLZ3, A0A0D3GPD7, A0A0D3GSS7, A0A0D3H5V4, A0A0D3H8I9, A0A0D3H9S5, A0A0D3HI78, A0A0D3HRI0, A0A0D3HX35 -> Mixed, incl. Chk1/Chk2(Cds1) mediated inactivation of Cyclin B:Cdk1 complex, and Phosphatidylethanolamine-binding, conserved site
A0A0D3EL47, A0A0D3ELN9, A0A0D3F427, A0A0D3F5Y9, A0A0D3FBD8, A0A0D3GKK3, A0A0D3GKT6, A0A0D3GLZ3, A0A0D3GPD7, A0A0D3GSS7, A0A0D3HI78 -> Mixed, incl. Chk1/Chk2(Cds1) mediated inactivation of Cyclin B:Cdk1 complex, and Phosphatidylethanolamine-binding, conserved site
A0A0D3FQV6, A0A0D3G0B1, A0A0D3G6J4, A0A0D3GKR3, A0A0D3HNL7 -> Plasmalogen synthase activity, and Phosphoesterase
A0A0D3EL47, A0A0D3ELN9, A0A0D3FBD8, A0A0D3GKT6, A0A0D3GSS7 -> Mixed, incl. F-box protein, plant, and Phosphatidylethanolamine-binding, conserved site
A0A0D3EIZ5, A0A0D3EYX3, A0A0D3FCM3, A0A0D3GAK1, A0A0D3GDY7 -> Phosphatidylserine decarboxylase, and Synthesis of PS
A0A0D3EU78, A0A0D3EUS8, A0A0D3EUY2, A0A0D3EY91, A0A0D3F015, A0A0D3F052, A0A0D3FH15, A0A0D3G1D4, A0A0D3G9I1, A0A0D3GZF6, A0A0D3HCA6 -> Mixed, incl. Cytidylyltransferase family, and CDP-alcohol phosphatidyltransferase
A0A0D3EU78, A0A0D3EUY2, A0A0D3F015, A0A0D3F052, A0A0D3HCA6 -> Cytidylyltransferase family, and CDP-alcohol phosphatidyltransferase
